Organism: Anaerobacillus arseniciselenatis. Proteins placed by automatic annotation (unreviewed entries).

Sub-pathway: UDP-alpha-D-glucuronate from UDP-alpha-D-glucose
Step 1 of 1: UDP-glucose 6-dehydrogenase (EC 1.1.1.22). Genes: BKP35_13155 (A0A1S2LEF7)
  UDP-alpha-D-glucose + 2 NAD(+) + H2O = UDP-alpha-D-glucuronate + 2 NADH + 3 H(+) [RHEA:23596]

Pathway: UDP-alpha-D-glucuronate biosynthesis (nucleotide-sugar biosynthesis) in Anaerobacillus arseniciselenatis.
